Pathway: mRNA surveillance pathway - Podospora pseudopauciseta
KEGG pathway ppsp03015
Organism: Podospora pseudopauciseta (Eukaryotes > Fungi > Ascomycetes > Sordariomycetes)
Projected from a reference pathway through KEGG orthologs, so not all of it need apply to this organism.
Class: Genetic Information Processing > Translation

The mRNA surveillance pathway is a quality control mechanism that detects and degrades abnormal mRNAs. These pathways include nonsense-mediated mRNA decay (NMD), nonstop mRNA decay (NSD), and no-go decay (NGD). NMD is a mechanism that eliminates mRNAs containing premature translation-termination codons (PTCs). In vertebrates, PTCs trigger efficient NMD when located upstream of an exon junction complex (EJC). Upf3, together with Upf1 and Upf2, may signal the presence of the PTC to the 5'end of the transcript, resulting in decapping and rapid exonucleolytic digestion of the mRNA. In the NSD pathway, which targets mRNAs lacking termination codons, the ribosome is believed to translate through the 3' untranslated region and stall at the end of the poly(A) tail. NSD involves an eRF3-like protein, Ski7p, which is hypothesized to bind the empty A site of the ribosome and recruit the exosome to degrade the mRNA from the 3' end. NGD targets mRNAs with stalls in translation elongation for endonucleolytic cleavage in a process involving the Dom34 and Hbs1 proteins.

## Interactions and regulation (reference wiring, genes placed by orthology)
* Key: -> activation, -| inhibition, => induced expression, =| repressed expression, --- binding, -+- dissociation, ..> indirect effect, -/- lost interaction, ... state change.
* cbc1 --- CBC2; NAM7
* CLP1 --- PCF11
* the complex of FIP1 + YSH1 + QC763_508800 [CPSF2] + CFT1 + YTH1 --- the complex of PFS2 + QC763_711070 [WDR82] + MPE1 + GLC7/pzh1 + SSU72
* MEX67 --- QC763_209450 [NXT1_2]
* QC763_103640 [SYMPK] --- the complex of QC763_106970 [CSTF2] + RNA14
* QC763_212560 [MSI] --- PAB1
* ERF1 --- the complex of NAM7 + NMD2 + QC763_604820 [UPF3]
* the complex of NAM7 + NMD2 + QC763_604820 [UPF3] --- SUP35
* SUP35 --- PAB1
* QC763_406430 [HBS1] --- DOM34

## Genes
* cbc1 (QC763_210900): Nuclear cap-binding protein subunit 1 [K12882]
* CBC2 (QC763_702520): nuclear cap binding complex subunit [K12883]
* QC763_604820: hypothetical protein [K14328]
* QC763_101890: hypothetical protein [K12876]
* MNH1 (QC763_600960): Protein mago nashi [K12877]
* FAL1 (QC763_206970): RNA helicase [K13025; EC 5.6.2.7]
* QC763_705890: uncharacterized protein [K14324]
* QC763_610870: hypothetical protein [K14325]
* YRA1_1 (QC763_0056740): RNA-binding RNA annealing protein [K12881]
* QC763_110450: hypothetical protein [K12881]
* DBP5 (QC763_201600): RNA helicase required for poly(A+) mRNA export [K18655; EC 5.6.2.7]
* QC763_206050: uncharacterized protein [K18723]
* MEX67 (QC763_112420): nuclear mRNA export, poly(A)+RNA binding protein [K14284]
* QC763_209450: uncharacterized protein [K14285]
* SUB2_1 (QC763_0020590): Suppressor of the cold-sensitive snRNP biogenesis mutant brr1-1 [K12812; EC 5.6.2.7]
* QC763_102180: hypothetical protein [K14294]
* QC763_0005250: hypothetical protein [K13171]
* ABD1 (QC763_406740): mRNA cap guanine-N7 methyltransferase [K00565; EC 2.1.1.56]
* QC763_402600: hypothetical protein [K14396]
* QC763_707250: uncharacterized protein [K14397]
* PAP1 (QC763_707490): polynucleotide adenylyltransferase [K14376; EC 2.7.7.19]
* CLP1 (QC763_609880): Cleavage polyadenylation factor subunit clp1 [K14399; EC 2.7.1.78]
* PCF11 (QC763_306570): mRNA 3' end processing factor [K14400]
* CFT1 (QC763_102610): mRNA cleavage and polyadenylation factor subunit [K14401]
* QC763_508800: uncharacterized protein [K14402]
* YSH1 (QC763_603890): endoribonuclease ysh1 [K14403; EC 3.1.27.-]
* YTH1 (QC763_104090): RNA-binding component of cleavage and polyadenylation factor [K14404]
* FIP1 (QC763_302360): Cleavage polyadenylation factor subunit fip1 [K14405]
* MPE1 (QC763_210770): Protein mpe1 [K15541]
* PFS2 (QC763_709710): pre-mRNA cleavage and polyadenylation factor (CPF) complex subunit [K15542]
* QC763_711070: uncharacterized protein [K14962]
* GLC7 (QC763_709720): type 1 serine/threonine-protein phosphatase catalytic subunit glc7 [K06269; EC 3.1.3.16]
* pzh1 (QC763_106920): serine/threonine protein phosphatase Pzh1 [K06269; EC 3.1.3.16]
* SSU72 (QC763_111640): RNA polymerase II subunit A C-terminal domain phosphatase [K15544; EC 3.1.3.16]
* QC763_106970: hypothetical protein [K14407]
* RNA14 (QC763_508900): mRNA 3'-end-processing protein rna14 [K14408]
* QC763_103640: hypothetical protein [K06100]
* QC763_212560: uncharacterized protein [K14411]
* PAB1 (QC763_409240): Protein phosphatase PP2A regulatory subunit B [K13126]
* ERF1 (QC763_708260): translation termination factor eRF1 [K03265]
* SUP35 (QC763_409150): translation termination factor GTPase eRF3 [K03267]
* NAM7 (QC763_209730): ATP-dependent RNA helicase [K14326; EC 5.6.2.5, 5.6.2.3]
* NMD2 (QC763_304250): mRNA decay protein [K14327]
* PPH1 (QC763_601940): Serine/threonine-protein phosphatase PP2A catalytic subunit [K04382; EC 3.1.3.16]
* TPD3 (QC763_706690): protein phosphatase 2A structural subunit [K03456]
* CDC55 (QC763_114120): protein phosphatase 2A regulatory subunit cdc55 [K04354]
* RTS1 (QC763_211870): serine/threonine-protein phosphatase 2A 56 kDa regulatory subunit delta isoform [K11584]
* QC763_406430: hypothetical protein [K14416]
* DOM34 (QC763_701210): Translation factor pelota [K06965]

## Related pathways
* Nucleocytoplasmic transport; RNA degradation; Spliceosome
